Pectin degradation in Maledivibacter halophilus

Class: Glycan metabolism. Proteins placed by automatic annotation (unreviewed entries).

Sub-pathway: 2-dehydro-3-deoxy-D-gluconate from pectin
Step 4 of 5: 5-dehydro-4-deoxy-D-glucuronate isomerase (EC 5.3.1.17). Genes: kduI (SAMN02194393_04152, A0A1T5M8W0)
  5-dehydro-4-deoxy-D-glucuronate = 3-deoxy-D-glycero-2,5-hexodiulosonate [RHEA:23896]
